EMBL GEMs Balneatrix alpica DSM 16621: Cell Envelope Biosynthesis
Organism: Balneatrix alpica DSM 16621
102 reactions and 37 genes.
The model file names no subsystems; reactions are grouped by the subsystem or pathway that their identifiers have in BiGG, VMH, KEGG or MetaCyc, so a group may be only a fragment of its pathway.

1. 3-oxoacyl-[acyl-carrier-protein] reductase (n-C4:0), EC 1.1.1.100
   Acetoacetyl-ACP + H+ + NADPH ⇌ (3R)-3-Hydroxyacyl-[acyl-carrier protein] + NADP+  (cytosol)
   Genes: WP_027313106.1 or WP_027313266.1 or WP_035461143.1

2. 3-hydroxyacyl-[acyl-carrier-protein] dehydratase (n-C4:0), EC 4.2.1.58
   (3R)-3-Hydroxyacyl-[acyl-carrier protein] → But-2-enoyl-[acyl-carrier protein] + H2O  (cytosol)
   Genes: WP_027312036.1 or WP_027312175.1

3. Enoyl-[acyl-carrier-protein] reductase (NADH) (n-C4:0), EC 2.3.1.-
   But-2-enoyl-[acyl-carrier protein] + H+ + NADH → Butyryl-ACP (n-C4:0ACP) + NAD+  (cytosol)
   Genes: WP_027313029.1

4. 3-oxoacyl-[acyl-carrier-protein] synthase (n-C6:0), EC 2.3.1.86
   Butyryl-ACP (n-C4:0ACP) + H+ + Malonyl-[acyl-carrier protein] → 3-Oxohexanoyl-[acyl-carrier protein] + Acyl carrier protein + CO2  (cytosol)
   Genes: WP_027312035.1 or WP_027314284.1 or WP_035461346.1

5. 3-oxoacyl-[acyl-carrier-protein] reductase (n-C6:0), EC 2.3.1.86
   3-Oxohexanoyl-[acyl-carrier protein] + H+ + NADPH ⇌ (R)-3-Hydroxyhexanoyl-[acyl-carrier protein] + NADP+  (cytosol)
   Genes: WP_027313106.1 or WP_027313266.1 or WP_035461143.1

6. 3-hydroxyacyl-[acyl-carrier-protein] dehydratase (n-C6:0), EC 4.2.1.59
   (R)-3-Hydroxyhexanoyl-[acyl-carrier protein] → H2O + Trans-Hex-2-enoyl-[acyl-carrier protein]  (cytosol)
   Genes: WP_027312036.1 or WP_027312175.1

7. Enoyl-[acyl-carrier-protein] reductase (NADH) (n-C6:0), EC 2.3.1.-
   H+ + NADH + Trans-Hex-2-enoyl-[acyl-carrier protein] → Hexanoyl-ACP (n-C6:0ACP) + NAD+  (cytosol)
   Genes: WP_027313029.1

8. 3-oxoacyl-[acyl-carrier-protein] synthase (n-C8:0), EC 2.3.1.86
   H+ + Hexanoyl-ACP (n-C6:0ACP) + Malonyl-[acyl-carrier protein] → 3-Oxooctanoyl-[acyl-carrier protein] + Acyl carrier protein + CO2  (cytosol)
   Genes: WP_027312035.1 or WP_027314284.1 or WP_035461346.1

9. 3-oxoacyl-[acyl-carrier-protein] reductase (n-C8:0), EC 2.3.1.86
   3-Oxooctanoyl-[acyl-carrier protein] + H+ + NADPH ⇌ (R)-3-Hydroxyoctanoyl-[acyl-carrier protein] + NADP+  (cytosol)
   Genes: WP_027313106.1 or WP_027313266.1 or WP_035461143.1

10. 3-hydroxyacyl-[acyl-carrier-protein] dehydratase (n-C8:0), EC 4.2.1.59
   (R)-3-Hydroxyoctanoyl-[acyl-carrier protein] → H2O + Trans-Oct-2-enoyl-[acyl-carrier protein]  (cytosol)
   Genes: WP_027312036.1 or WP_027312175.1

11. Enoyl-[acyl-carrier-protein] reductase (NADH) (n-C8:0), EC 2.3.1.-
   H+ + NADH + Trans-Oct-2-enoyl-[acyl-carrier protein] → NAD+ + Octanoyl-ACP (n-C8:0ACP)  (cytosol)
   Genes: WP_027313029.1

12. 3-oxoacyl-[acyl-carrier-protein] synthase (n-C10:0), EC 2.3.1.86
   H+ + Malonyl-[acyl-carrier protein] + Octanoyl-ACP (n-C8:0ACP) → 3-Oxodecanoyl-[acyl-carrier protein] + Acyl carrier protein + CO2  (cytosol)
   Genes: WP_027312035.1 or WP_027314284.1 or WP_035461346.1

13. 3-oxoacyl-[acyl-carrier-protein] reductase (n-C10:0), EC 2.3.1.86
   3-Oxodecanoyl-[acyl-carrier protein] + H+ + NADPH ⇌ (R)-3-Hydroxydecanoyl-[acyl-carrier protein] + NADP+  (cytosol)
   Genes: WP_027313106.1 or WP_027313266.1 or WP_035461143.1

14. 3-hydroxyacyl-[acyl-carrier-protein] dehydratase (n-C10:0), EC 4.2.1.59
   (R)-3-Hydroxydecanoyl-[acyl-carrier protein] → H2O + Trans-Dec-2-enoyl-[acyl-carrier protein]  (cytosol)
   Genes: WP_027312036.1 or WP_027312175.1

15. Enoyl-[acyl-carrier-protein] reductase (NADH) (n-C10:0), EC 2.3.1.-
   H+ + NADH + Trans-Dec-2-enoyl-[acyl-carrier protein] → Decanoyl-ACP (n-C10:0ACP) + NAD+  (cytosol)
   Genes: WP_027313029.1

16. 3-oxoacyl-[acyl-carrier-protein] synthase (n-C12:0), EC 2.3.1.86
   Decanoyl-ACP (n-C10:0ACP) + H+ + Malonyl-[acyl-carrier protein] → 3-Oxododecanoyl-[acyl-carrier protein] + Acyl carrier protein + CO2  (cytosol)
   Genes: WP_027312035.1 or WP_027314284.1 or WP_035461346.1

17. 3-oxoacyl-[acyl-carrier-protein] reductase (n-C12:0), EC 2.3.1.86
   3-Oxododecanoyl-[acyl-carrier protein] + H+ + NADPH ⇌ (R)-3-Hydroxydodecanoyl-[acyl-carrier protein] + NADP+  (cytosol)
   Genes: WP_027313106.1 or WP_027313266.1 or WP_035461143.1

18. 3-hydroxyacyl-[acyl-carrier-protein] dehydratase (n-C12:0), EC 4.2.1.59
   (R)-3-Hydroxydodecanoyl-[acyl-carrier protein] → H2O + Trans-Dodec-2-enoyl-[acyl-carrier protein]  (cytosol)
   Genes: WP_027312036.1 or WP_027312175.1

19. Enoyl-[acyl-carrier-protein] reductase (NADH) (n-C12:0), EC 2.3.1.-
   H+ + NADH + Trans-Dodec-2-enoyl-[acyl-carrier protein] → Dodecanoyl-ACP (n-C12:0ACP) + NAD+  (cytosol)
   Genes: WP_027313029.1

20. 3-oxoacyl-[acyl-carrier-protein] synthase (n-C14:0), EC 2.3.1.86
   Dodecanoyl-ACP (n-C12:0ACP) + H+ + Malonyl-[acyl-carrier protein] → 3-Oxotetradecanoyl-[acyl-carrier protein] + Acyl carrier protein + CO2  (cytosol)
   Genes: WP_027312035.1 or WP_027314284.1 or WP_035461346.1

21. 3-oxoacyl-[acyl-carrier-protein] reductase (n-C14:0), EC 2.3.1.86
   3-Oxotetradecanoyl-[acyl-carrier protein] + H+ + NADPH ⇌ (R)-3-Hydroxytetradecanoyl-[acyl-carrier protein] + NADP+  (cytosol)
   Genes: WP_027313106.1 or WP_027313266.1 or WP_035461143.1

22. 3-hydroxyacyl-[acyl-carrier-protein] dehydratase (n-C14:0), EC 4.2.1.59
   (R)-3-Hydroxytetradecanoyl-[acyl-carrier protein] → H2O + Trans-Tetradec-2-enoyl-[acyl-carrier protein]  (cytosol)
   Genes: WP_027312036.1 or WP_027312175.1

23. Enoyl-[acyl-carrier-protein] reductase (NADH) (n-C14:0), EC 2.3.1.-
   H+ + NADH + Trans-Tetradec-2-enoyl-[acyl-carrier protein] → Myristoyl-ACP (n-C14:0ACP) + NAD+  (cytosol)
   Genes: WP_027313029.1

24. 3-oxoacyl-[acyl-carrier-protein] synthase (n-C16:0), EC 2.3.1.86
   H+ + Malonyl-[acyl-carrier protein] + Myristoyl-ACP (n-C14:0ACP) → 3-Oxohexadecanoyl-[acyl-carrier protein] + Acyl carrier protein + CO2  (cytosol)
   Genes: WP_027312035.1 or WP_027314284.1 or WP_035461346.1

25. 3-oxoacyl-[acyl-carrier-protein] reductase (n-C16:0), EC 2.3.1.86
   3-Oxohexadecanoyl-[acyl-carrier protein] + H+ + NADPH ⇌ R-3-hydroxypalmitoyl-[acyl-carrier protein] + NADP+  (cytosol)
   Genes: WP_027313106.1 or WP_027313266.1 or WP_035461143.1

26. 3-hydroxyacyl-[acyl-carrier-protein] dehydratase (n-C16:0), EC 4.2.1.59
   R-3-hydroxypalmitoyl-[acyl-carrier protein] → H2O + Trans-Hexadec-2-enoyl-[acyl-carrier protein]  (cytosol)
   Genes: WP_027312036.1 or WP_027312175.1

27. Enoyl-[acyl-carrier-protein] reductase (NADH) (n-C16:0), EC 1.3.1.9
   H+ + NADH + Trans-Hexadec-2-enoyl-[acyl-carrier protein] → NAD+ + Palmitoyl-ACP (n-C16:0ACP)  (cytosol)
   Genes: WP_027313029.1

28. 3-oxoacyl-[acyl-carrier-protein] synthase (n-C18:0), EC 2.3.1.41
   H+ + Malonyl-[acyl-carrier protein] + Palmitoyl-ACP (n-C16:0ACP) → 3-Oxooctadecanoyl-[acyl-carrier protein] + Acyl carrier protein + CO2  (cytosol)
   Genes: WP_027312035.1 or WP_027314284.1 or WP_035461346.1

29. 3-oxoacyl-[acyl-carrier-protein] reductase (n-C18:0), EC 1.1.1.100
   3-Oxooctadecanoyl-[acyl-carrier protein] + H+ + NADPH ⇌ (R)-3-Hydroxyoctadecanoyl-[acyl-carrier protein] + NADP+  (cytosol)
   Genes: WP_027313106.1 or WP_027313266.1 or WP_035461143.1

30. 3-hydroxyacyl-[acyl-carrier-protein] dehydratase (n-C18:0), EC 4.2.1.61
   (R)-3-Hydroxyoctadecanoyl-[acyl-carrier protein] → H2O + Trans-octadec-2-enoyl-[acyl-carrier protein]  (cytosol)
   Genes: WP_027312036.1 or WP_027312175.1

31. Enoyl-[acyl-carrier-protein] reductase (NADH) (n-C18:0), EC 1.3.1.9
   H+ + NADH + Trans-octadec-2-enoyl-[acyl-carrier protein] → NAD+ + Octadecanoyl-ACP (n-C18:0ACP)  (cytosol)
   Genes: WP_027313029.1

32. Enoyl-[acyl-carrier-protein] reductase (NADPH) (n-C18:0), EC 1.3.1.10
   H+ + NADPH + Trans-octadec-2-enoyl-[acyl-carrier protein] → NADP+ + Octadecanoyl-ACP (n-C18:0ACP)  (cytosol)
   Genes: WP_027313029.1

33. Acyl-[acyl-carrier-protein] synthetase  (n-C14:1), EC 6.2.1.20
   Acyl carrier protein + ATP + Tetradecenoate (n-C14:1) → AMP + Diphosphate + Cis-tetradec-7-enoyl-[acyl-carrier protein] (n-C14:1)  (cytosol)

34. 3-oxoacyl-[acyl-carrier-protein] synthase (n-C16:1), EC 2.3.1.41
   H+ + Malonyl-[acyl-carrier protein] + Cis-tetradec-7-enoyl-[acyl-carrier protein] (n-C14:1) → 3-oxo-cis-palm-9-eoyl-[acyl-carrier protein] + Acyl carrier protein + CO2  (cytosol)
   Genes: WP_027312035.1 or WP_027314284.1

35. 3-oxoacyl-[acyl-carrier-protein] reductase (n-C16:1), EC 1.1.1.100
   3-oxo-cis-palm-9-eoyl-[acyl-carrier protein] + H+ + NADPH → (R)-3-hydroxy-cis-palm-9-eoyl-[acyl-carrier protein] + NADP+  (cytosol)
   Genes: WP_027313106.1 or WP_027313266.1 or WP_035461143.1

36. 3-hydroxyacyl-[acyl-carrier-protein] dehydratase (n-C16:1), EC 4.2.1.61
   (R)-3-hydroxy-cis-palm-9-eoyl-[acyl-carrier protein] → H2O + Trans-3-cis-9-palmitoleoyl-[acyl-carrier protein]  (cytosol)
   Genes: WP_027312036.1 or WP_027312175.1

37. Enoyl-[acyl-carrier-protein] reductase (NADH) (n-C16:1), EC 1.3.1.9
   H+ + NADH + Trans-3-cis-9-palmitoleoyl-[acyl-carrier protein] → Cis-hexadec-9-enoyl-[acyl-carrier protein] (n-C16:1) + NAD+  (cytosol)
   Genes: WP_027313029.1

38. 3-oxoacyl-[acyl-carrier-protein] synthase (n-C18:1), EC 2.3.1.179
   H+ + Cis-hexadec-9-enoyl-[acyl-carrier protein] (n-C16:1) + Malonyl-[acyl-carrier protein] → 3-oxo-cis-vacc-11-enoyl-[acyl-carrier protein] + Acyl carrier protein + CO2  (cytosol)
   Genes: WP_027312035.1 or WP_027314284.1 or WP_035461346.1

39. 3-oxoacyl-[acyl-carrier-protein] reductase (n-C18:1), EC 1.1.1.100
   3-oxo-cis-vacc-11-enoyl-[acyl-carrier protein] + H+ + NADPH → (R)-3-hydroxy-cis-vacc-11-enoyl-[acyl-carrier protein] + NADP+  (cytosol)
   Genes: WP_027313106.1 or WP_027313266.1 or WP_035461143.1

40. 3-hydroxyacyl-[acyl-carrier-protein] dehydratase (n-C18:1), EC 4.2.1.61
   (R)-3-hydroxy-cis-vacc-11-enoyl-[acyl-carrier protein] → H2O + Trans-3-cis-11-vacceoyl-[acyl-carrier protein]  (cytosol)
   Genes: WP_027312036.1 or WP_027312175.1

41. Enoyl-[acyl-carrier-protein] reductase (NADH) (n-C18:1), EC 1.3.1.9
   H+ + NADH + Trans-3-cis-11-vacceoyl-[acyl-carrier protein] → NAD+ + Cis-octadec-11-enoyl-[acyl-carrier protein] (n-C18:1)  (cytosol)
   Genes: WP_027313029.1

42. Enoyl-[acyl-carrier-protein] reductase (NADPH) (n-C18:1), EC 1.3.1.10
   H+ + NADPH + Trans-3-cis-11-vacceoyl-[acyl-carrier protein] → NADP+ + Cis-octadec-11-enoyl-[acyl-carrier protein] (n-C18:1)  (cytosol)
   Genes: WP_027313029.1

43. Acyl-[acyl-carrier-protein] synthetase  (n-C10:0), EC 6.2.1.20
   Acyl carrier protein + ATP + Decanoate (n-C10:0) → AMP + Decanoyl-ACP (n-C10:0ACP) + Diphosphate  (cytosol)

44. Fatty-acyl-ACP hydrolase, EC 3.1.2.21
   Decanoyl-ACP (n-C10:0ACP) + H2O → Acyl carrier protein + Decanoate (n-C10:0) + H+  (cytosol)
   Genes: WP_027311581.1

45. Fatty-acyl-ACP hydrolase, EC 3.1.2.14
   H2O + Cis-hexadec-9-enoyl-[acyl-carrier protein] (n-C16:1) → Acyl carrier protein + H+ + Hexadecenoate (n-C16:1)  (cytosol)
   Genes: WP_027311581.1

46. Enoyl-[acyl-carrier-protein] reductase (NADPH) (n-C16:1), EC 1.3.1.10
   H+ + NADPH + Trans-3-cis-9-palmitoleoyl-[acyl-carrier protein] → Cis-hexadec-9-enoyl-[acyl-carrier protein] (n-C16:1) + NADP+  (cytosol)
   Genes: WP_027313029.1

47. Fatty-acyl-ACP hydrolase, EC 3.1.2.14
   H2O + Cis-tetradec-7-enoyl-[acyl-carrier protein] (n-C14:1) → Acyl carrier protein + H+ + Tetradecenoate (n-C14:1)  (cytosol)
   Genes: WP_027311581.1

48. Fatty-acyl-ACP hydrolase, EC 3.1.2.14
   H2O + Palmitoyl-ACP (n-C16:0ACP) → Acyl carrier protein + H+ + Hexadecanoate (n-C16:0)  (cytosol)
   Genes: WP_027311581.1

49. Enoyl-[acyl-carrier-protein] reductase (NADPH) (n-C16:0), EC 1.3.1.10
   H+ + NADPH + Trans-Hexadec-2-enoyl-[acyl-carrier protein] → NADP+ + Palmitoyl-ACP (n-C16:0ACP)  (cytosol)
   Genes: WP_027313029.1

50. Fatty-acyl-ACP hydrolase, EC 3.1.2.14
   H2O + Myristoyl-ACP (n-C14:0ACP) → Acyl carrier protein + H+ + Tetradecanoate (n-C14:0)  (cytosol)
   Genes: WP_027311581.1

51. Enoyl-[acyl-carrier-protein] reductase (NADPH) (n-C14:0), EC 2.3.1.86
   H+ + NADPH + Trans-Tetradec-2-enoyl-[acyl-carrier protein] → Myristoyl-ACP (n-C14:0ACP) + NADP+  (cytosol)
   Genes: WP_027313029.1

52. Enoyl-[acyl-carrier-protein] reductase (NADPH) (n-C12:0), EC 2.3.1.86
   H+ + NADPH + Trans-Dodec-2-enoyl-[acyl-carrier protein] → Dodecanoyl-ACP (n-C12:0ACP) + NADP+  (cytosol)
   Genes: WP_027313029.1

53. Enoyl-[acyl-carrier-protein] reductase (NADPH) (n-C10:0), EC 2.3.1.86
   H+ + NADPH + Trans-Dec-2-enoyl-[acyl-carrier protein] → Decanoyl-ACP (n-C10:0ACP) + NADP+  (cytosol)
   Genes: WP_027313029.1

54. Trans-2-decenoyl-ACP isomerase
   Trans-Dec-2-enoyl-[acyl-carrier protein] ⇌ Cis-dec-3-enoyl-[acyl-carrier protein] (n-C10:1)  (cytosol)
   Genes: WP_027312036.1

55. 3-oxoacyl-[acyl-carrier-protein] synthase (n-C12:1), EC 2.3.1.41
   Cis-dec-3-enoyl-[acyl-carrier protein] (n-C10:1) + H+ + Malonyl-[acyl-carrier protein] → 3-oxo-cis-dodec-5-enoyl-[acyl-carrier protein] + Acyl carrier protein + CO2  (cytosol)
   Genes: WP_027312035.1 or WP_027314284.1

56. 3-oxoacyl-[acyl-carrier-protein] reductase (n-C12:1), EC 1.1.1.100
   3-oxo-cis-dodec-5-enoyl-[acyl-carrier protein] + H+ + NADPH → (R)-3-hydroxy-cis-dodec-5-enoyl-[acyl-carrier protein] + NADP+  (cytosol)
   Genes: WP_027313106.1 or WP_027313266.1 or WP_035461143.1

57. 3-hydroxyacyl-[acyl-carrier-protein] dehydratase (n-C12:1), EC 4.2.1.61
   (R)-3-hydroxy-cis-dodec-5-enoyl-[acyl-carrier protein] → H2O + Trans-3-cis-5-dodecenoyl-[acyl-carrier protein]  (cytosol)
   Genes: WP_027312036.1 or WP_027312175.1

58. Enoyl-[acyl-carrier-protein] reductase (NADH) (n-C12:1), EC 1.3.1.9
   H+ + NADH + Trans-3-cis-5-dodecenoyl-[acyl-carrier protein] → Cis-dodec-5-enoyl-[acyl-carrier protein] (n-C12:1) + NAD+  (cytosol)
   Genes: WP_027313029.1

59. 3-oxoacyl-[acyl-carrier-protein] synthase (n-C14:1), EC 2.3.1.41
   Cis-dodec-5-enoyl-[acyl-carrier protein] (n-C12:1) + H+ + Malonyl-[acyl-carrier protein] → 3-oxo-cis-myristol-7-eoyl-[acyl-carrier protein] + Acyl carrier protein + CO2  (cytosol)
   Genes: WP_027312035.1 or WP_027314284.1

60. 3-oxoacyl-[acyl-carrier-protein] reductase (n-C14:1), EC 1.1.1.100
   3-oxo-cis-myristol-7-eoyl-[acyl-carrier protein] + H+ + NADPH → (R)-3-hydroxy-cis-myristol-7-eoyl-[acyl-carrier protein] + NADP+  (cytosol)
   Genes: WP_027313106.1 or WP_027313266.1 or WP_035461143.1

61. 3-hydroxyacyl-[acyl-carrier-protein] dehydratase (n-C14:1), EC 4.2.1.61
   (R)-3-hydroxy-cis-myristol-7-eoyl-[acyl-carrier protein] → H2O + Trans-3-cis-7-myristoleoyl-[acyl-carrier protein]  (cytosol)
   Genes: WP_027312036.1 or WP_027312175.1

62. Enoyl-[acyl-carrier-protein] reductase (NADH) (n-C14:1), EC 1.3.1.9
   H+ + NADH + Trans-3-cis-7-myristoleoyl-[acyl-carrier protein] → NAD+ + Cis-tetradec-7-enoyl-[acyl-carrier protein] (n-C14:1)  (cytosol)
   Genes: WP_027313029.1

63. Enoyl-[acyl-carrier-protein] reductase (NADPH) (n-C14:1), EC 1.3.1.10
   H+ + NADPH + Trans-3-cis-7-myristoleoyl-[acyl-carrier protein] → NADP+ + Cis-tetradec-7-enoyl-[acyl-carrier protein] (n-C14:1)  (cytosol)
   Genes: WP_027313029.1

64. Enoyl-[acyl-carrier-protein] reductase (NADPH) (n-C12:1), EC 1.3.1.10
   H+ + NADPH + Trans-3-cis-5-dodecenoyl-[acyl-carrier protein] → Cis-dodec-5-enoyl-[acyl-carrier protein] (n-C12:1) + NADP+  (cytosol)
   Genes: WP_027313029.1

65. Fatty-acyl-ACP hydrolase, EC 3.1.2.21
   H2O + Octanoyl-ACP (n-C8:0ACP) → Acyl carrier protein + H+ + Octanoate (n-C8:0)  (cytosol)
   Genes: WP_027311581.1

66. Enoyl-[acyl-carrier-protein] reductase (NADPH) (n-C8:0), EC 2.3.1.86
   H+ + NADPH + Trans-Oct-2-enoyl-[acyl-carrier protein] → NADP+ + Octanoyl-ACP (n-C8:0ACP)  (cytosol)
   Genes: WP_027313029.1

67. Enoyl-[acyl-carrier-protein] reductase (NADPH) (n-C6:0), EC 2.3.1.86
   H+ + NADPH + Trans-Hex-2-enoyl-[acyl-carrier protein] → Hexanoyl-ACP (n-C6:0ACP) + NADP+  (cytosol)
   Genes: WP_027313029.1

68. Enoyl-[acyl-carrier-protein] reductase (NADPH) (n-C4:0), EC 2.3.1.86
   But-2-enoyl-[acyl-carrier protein] + H+ + NADPH → Butyryl-ACP (n-C4:0ACP) + NADP+  (cytosol)
   Genes: WP_027313029.1

69. D-alanine-D-alanine ligase (reversible), EC 6.3.2.4
   2 D-Alanine + ATP ⇌ ADP + D-Alanyl-D-alanine + H+ + Phosphate  (cytosol)
   Genes: WP_027313784.1

70. UDP-N-acetylmuramoyl-L-alanyl-D-glutamyl-meso-2,6-diaminopimeloyl-D-alanyl-D-alanine synthetase, EC 6.3.2.10
   D-Alanyl-D-alanine + ATP + UDP-N-acetylmuramoyl-L-alanyl-D-gamma-glutamyl-meso-2,6-diaminopimelate → ADP + H+ + Phosphate + UDP-N-acetylmuramoyl-L-alanyl-D-glutamyl-meso-2,6-diaminopimeloyl-D-alanyl-D-alanine  (cytosol)
   Genes: WP_027313789.1

71. Phospho-N-acetylmuramoyl-pentapeptide-transferase (meso-2,6-diaminopimelate), EC 2.7.8.13
   Undecaprenyl phosphate + UDP-N-acetylmuramoyl-L-alanyl-D-glutamyl-meso-2,6-diaminopimeloyl-D-alanyl-D-alanine → Undecaprenyl-diphospho-N-acetylmuramoyl-L-alanyl-D-glutamyl-meso-2,6-diaminopimeloyl-D-alanyl-D-alanine + UMP  (cytosol)
   Genes: WP_027313788.1

72. UDP-N-acetylglucosamine-N-acetylmuramyl-(pentapeptide)pyrophosphoryl-undecaprenol N-acetylglucosamine transferase, EC 2.4.1.227
   UDP-N-acetyl-D-glucosamine + Undecaprenyl-diphospho-N-acetylmuramoyl-L-alanyl-D-glutamyl-meso-2,6-diaminopimeloyl-D-alanyl-D-alanine → H+ + Undecaprenyl-diphospho-N-acetylmuramoyl-(N-acetylglucosamine)-L-ala-D-glu-meso-2,6-diaminopimeloyl-D-ala-D-ala + UDP  (cytosol)
   Genes: WP_027313786.1

73. Fatty-acid-CoA ligase (decanoate transport via vectoral Co-A coupling)
   ATP [cytosol] + CoA [cytosol] + Decanoate (n-C10:0) [periplasm] + H+ [periplasm] → AMP [cytosol] + Decanoyl-CoA (n-C10:0CoA) [cytosol] + H+ [cytosol] + Diphosphate [cytosol]
   Genes: WP_027311767.1 or WP_027312460.1 or WP_027313113.1 or WP_027313836.1

74. Fatty-acid-CoA ligase (dodecanoate transport via vectoral Co-A coupling)
   ATP [cytosol] + CoA [cytosol] + Dodecanoate (n-C12:0) [periplasm] + H+ [periplasm] → AMP [cytosol] + Dodecanoyl-CoA (n-C12:0CoA) [cytosol] + H+ [cytosol] + Diphosphate [cytosol]
   Genes: WP_027311767.1 or WP_027312460.1 or WP_027313113.1 or WP_027313836.1

75. Fatty-acid-CoA ligase (tetradecanoate transport via vectoral Co-A coupling)
   ATP [cytosol] + CoA [cytosol] + H+ [periplasm] + Tetradecanoate (n-C14:0) [periplasm] → AMP [cytosol] + H+ [cytosol] + Diphosphate [cytosol] + Tetradecanoyl-CoA (n-C14:0CoA) [cytosol]
   Genes: WP_027311767.1 or WP_027312460.1 or WP_027313113.1 or WP_027313836.1

76. Fatty-acid-CoA thioesterase (tetradecanoate), EC 3.1.2.2
   H2O + Tetradecanoyl-CoA (n-C14:0CoA) → CoA + H+ + Tetradecanoate (n-C14:0)  (cytosol)
   Genes: WP_035461255.1

77. Fatty-acid-CoA ligase (tetradecenoate transport via vectoral Co-A coupling)
   ATP [cytosol] + CoA [cytosol] + H+ [periplasm] + Tetradecenoate (n-C14:1) [periplasm] → AMP [cytosol] + H+ [cytosol] + Diphosphate [cytosol] + Tetradecenoyl-CoA (n-C14:1CoA) [cytosol]
   Genes: WP_027313113.1 or WP_027313836.1

78. Fatty-acid-CoA ligase (hexadecanoate transport via vectoral Co-A coupling)
   ATP [cytosol] + CoA [cytosol] + H+ [periplasm] + Hexadecanoate (n-C16:0) [periplasm] → AMP [cytosol] + H+ [cytosol] + Palmitoyl-CoA (n-C16:0CoA) [cytosol] + Diphosphate [cytosol]
   Genes: WP_027311767.1 or WP_027312460.1 or WP_027313113.1 or WP_027313836.1

79. Fatty-acid-CoA thioesterase (hexadecanoate), EC 3.1.2.22
   H2O + Palmitoyl-CoA (n-C16:0CoA) → CoA + H+ + Hexadecanoate (n-C16:0)  (cytosol)
   Genes: WP_035461255.1

80. Fatty-acid-CoA ligase (hexadecenoate transport via vectoral Co-A coupling)
   ATP [cytosol] + CoA [cytosol] + H+ [periplasm] + Hexadecenoate (n-C16:1) [periplasm] → AMP [cytosol] + H+ [cytosol] + Hexadecenoyl-CoA (n-C16:1CoA) [cytosol] + Diphosphate [cytosol]
   Genes: WP_027313113.1 or WP_027313836.1

81. Fatty-acid-CoA thioesterase (hexadecenoate)
   H2O + Hexadecenoyl-CoA (n-C16:1CoA) → CoA + H+ + Hexadecenoate (n-C16:1)  (cytosol)
   Genes: WP_035461255.1

82. Fatty-acid-CoA ligase (octadecanoate transport via vectoral Co-A coupling)
   ATP [cytosol] + CoA [cytosol] + H+ [periplasm] + Octadecanoate (n-C18:0) [periplasm] → AMP [cytosol] + H+ [cytosol] + Diphosphate [cytosol] + Stearoyl-CoA (n-C18:0CoA) [cytosol]
   Genes: WP_027313113.1 or WP_027313836.1

83. Fatty-acid-CoA ligase (octadecenoate transport via vectoral Co-A coupling)
   ATP [cytosol] + CoA [cytosol] + H+ [periplasm] + Octadecenoate (n-C18:1) [periplasm] → AMP [cytosol] + H+ [cytosol] + Octadecenoyl-CoA (n-C18:1CoA) [cytosol] + Diphosphate [cytosol]
   Genes: WP_027313113.1 or WP_027313836.1

84. Fatty-acid-CoA ligase (hexanoate transport via vectoral Co-A coupling)
   ATP [cytosol] + CoA [cytosol] + H+ [periplasm] + Hexanoate (n-C6:0) [periplasm] → AMP [cytosol] + H+ [cytosol] + Hexanoyl-CoA (n-C6:0CoA) [cytosol] + Diphosphate [cytosol]
   Genes: WP_027311767.1 or WP_027312460.1 or WP_027313113.1 or WP_027313836.1

85. Fatty-acid-CoA ligase (octanoate transport via vectoral Co-A coupling)
   ATP [cytosol] + CoA [cytosol] + H+ [periplasm] + Octanoate (n-C8:0) [periplasm] → AMP [cytosol] + H+ [cytosol] + Octanoyl-CoA (n-C8:0CoA) [cytosol] + Diphosphate [cytosol]
   Genes: WP_027311767.1 or WP_027312460.1 or WP_027313113.1 or WP_027313836.1

86. Glucosamine-1-phosphate N-acetyltransferase, EC 2.3.1.157
   Acetyl-CoA + D-Glucosamine 1-phosphate → N-Acetyl-D-glucosamine 1-phosphate + CoA + H+  (cytosol)
   Genes: WP_027311552.1 or WP_027312760.1

87. UDP-N-acetylglucosamine diphosphorylase, EC 2.7.7.23
   N-Acetyl-D-glucosamine 1-phosphate + H+ + UTP → Diphosphate + UDP-N-acetyl-D-glucosamine  (cytosol)
   Genes: WP_027311552.1 or WP_027312760.1

88. UDP-N-acetylglucosamine 1-carboxyvinyltransferase, EC 2.5.1.7
   Phosphoenolpyruvate + UDP-N-acetyl-D-glucosamine → Phosphate + UDP-N-acetyl-3-O-(1-carboxyvinyl)-D-glucosamine  (cytosol)
   Genes: WP_027313812.1

89. UDP-N-acetylenolpyruvoylglucosamine reductase, EC 1.3.1.98
   H+ + NADPH + UDP-N-acetyl-3-O-(1-carboxyvinyl)-D-glucosamine → NADP+ + UDP-N-acetylmuramate  (cytosol)
   Genes: WP_051527860.1

90. UDP-N-acetylmuramoyl-L-alanine synthetase, EC 6.3.2.8
   L-Alanine + ATP + UDP-N-acetylmuramate → ADP + H+ + Phosphate + UDP-N-acetylmuramoyl-L-alanine  (cytosol)
   Genes: WP_051527863.1

91. UDP-N-acetylmuramoyl-L-alanyl-D-glutamate synthetase, EC 6.3.2.9
   ATP + D-Glutamate + UDP-N-acetylmuramoyl-L-alanine → ADP + H+ + Phosphate + UDP-N-acetylmuramoyl-L-alanyl-D-glutamate  (cytosol)
   Genes: WP_027313787.1

92. UDP-N-acetylmuramoyl-L-alanyl-D-glutamyl-meso-2,6-diaminopimelate synthetase, EC 6.3.2.13
   Meso-2,6-Diaminoheptanedioate + ATP + UDP-N-acetylmuramoyl-L-alanyl-D-glutamate → ADP + H+ + Phosphate + UDP-N-acetylmuramoyl-L-alanyl-D-gamma-glutamyl-meso-2,6-diaminopimelate  (cytosol)
   Genes: WP_081414466.1

93. UTP-glucose-1-phosphate uridylyltransferase (irreversible), EC 2.7.7.9
   D-Glucose 1-phosphate + H+ + UTP → Diphosphate + UDPglucose  (cytosol)
   Genes: WP_027312635.1

94. UDPglucose 6-dehydrogenase, EC 1.1.1.22
   H2O + 2 NAD+ + UDPglucose → 3 H+ + 2 NADH + UDP-D-glucuronate  (cytosol)
   Genes: WP_027311922.1

95. Glutamine-fructose-6-phosphate transaminase, EC 2.6.1.16
   D-Fructose 6-phosphate + L-Glutamine → D-Glucosamine 6-phosphate + L-Glutamate  (cytosol)
   Genes: WP_027311551.1

96. Phosphoglucosamine mutase, EC 5.4.2.10
   D-Glucosamine 1-phosphate ⇌ D-Glucosamine 6-phosphate  (cytosol)
   Genes: WP_027312061.1

97. Glutamate racemase, EC 5.1.1.3
   D-Glutamate ⇌ L-Glutamate  (cytosol)
   Genes: WP_051527914.1

98. Myo-inositol 1-phosphatase, EC 3.1.3.25
   H2O + 1D-myo-Inositol 1-phosphate → Myo-Inositol + Phosphate  (cytosol)
   Genes: WP_027313568.1 or WP_035461887.1

99. Undecaprenyl-diphosphatase
   H2O + Undecaprenyl diphosphate → H+ + Phosphate + Undecaprenyl phosphate  (cytosol)
   Genes: WP_027313957.1

100. Undecaprenyl phosphate 4-amino-4-deoxy L-arabinose synthase
   Undecaprenyl phosphate + Uridine 5''-diphospho-{beta}-4-deoxy-4-amino-L-arabinose → Undecaprenyl phosphate-4-amino-4-deoxy-L-arabinose + UDP  (cytosol)

101. GDP-mannose phyrophosphatase, EC 3.6.1.21
   GDP-D-mannose + H2O → GMP + 2 H+ + D-Mannose 1-phosphate  (cytosol)

102. Mannose-1-phosphate guanylyltransferase (GDP), EC 2.7.7.22
   GDP + H+ + D-Mannose 1-phosphate → GDP-D-mannose + Phosphate  (cytosol)
   Genes: WP_027314193.1 or WP_035460549.1 or WP_051527630.1

Genes: WP_027312036.1, WP_027312175.1, WP_027313106.1, WP_027313266.1, WP_035461143.1, WP_027312035.1, WP_027314284.1, WP_035461346.1, WP_027313784.1, WP_027313029.1, WP_027311581.1, WP_035461255.1, WP_027311767.1, WP_027312460.1, WP_027313113.1, WP_027313836.1, WP_027311552.1, WP_027312760.1, WP_027312635.1, WP_027311551.1, WP_051527914.1, WP_027314193.1, WP_035460549.1, WP_051527630.1, WP_027313568.1, WP_035461887.1, WP_027313788.1, WP_027312061.1, WP_081414466.1, WP_027313812.1, WP_027313786.1, WP_027313787.1, WP_051527863.1, WP_051527860.1, WP_027313957.1, WP_027311922.1, WP_027313789.1